A KEGG organism pathway
Organism: Exiguobacterium sibiricum (Prokaryotes > Bacteria > Bacilli > Exiguobacterium)
Genes are placed on KEGG's reference pathway by orthology. The organism may not use every step.

Reaction sequence 1:
(1) Pyruvate + Thiamin diphosphate => 2-(alpha-Hydroxyethyl)thiamine diphosphate. Pyruvate + Thiamin diphosphate <=> 2-(alpha-Hydroxyethyl)thiamine diphosphate + CO2 (R00014, EC 1.2.4.1). Catalysed by pyruvate dehydrogenase E1 component subunit alpha: Exig_2011; pyruvate dehydrogenase E1 component subunit beta: Exig_2010.
(2) 2-(alpha-Hydroxyethyl)thiamine diphosphate + Enzyme N6-(lipoyl)lysine <=> [Dihydrolipoyllysine-residue acetyltransferase] S-acetyldihydrolipoyllysine + Thiamin diphosphate (R03270, EC 1.2.4.1). Catalysed by pyruvate dehydrogenase E1 component subunit alpha: Exig_2011; pyruvate dehydrogenase E1 component subunit beta: Exig_2010.
(3) [Dihydrolipoyllysine-residue acetyltransferase] S-acetyldihydrolipoyllysine <=> Acetyl-CoA + Enzyme N6-(dihydrolipoyl)lysine. Acetyl-CoA + Enzyme N6-(dihydrolipoyl)lysine <=> CoA + [Dihydrolipoyllysine-residue acetyltransferase] S-acetyldihydrolipoyllysine (R02569, EC 2.3.1.12). Catalysed by pyruvate dehydrogenase E2 component (dihydrolipoyllysine-residue acetyltransferase): Exig_2009.
* Alternative to steps 1-3: Pyruvate => Acetyl-CoA. Pyruvate + CoA + NAD+ <=> Acetyl-CoA + CO2 + NADH + H+ (R00209, EC 1.2.1.104). Catalysed by pyruvate dehydrogenase E1 component subunit alpha: Exig_2011; pyruvate dehydrogenase E1 component subunit beta: Exig_2010; dihydrolipoyl dehydrogenase: Exig_0382, Exig_0918, Exig_2008; pyruvate dehydrogenase E2 component (dihydrolipoyllysine-residue acetyltransferase): Exig_2009. Alternatively: 2 Reduced ferredoxin + Acetyl-CoA + CO2 + 2 H+ <=> 2 Oxidized ferredoxin + Pyruvate + CoA (R01196, EC 1.2.7.11). Catalysed by 2-oxoglutarate/2-oxoacid ferredoxin oxidoreductase subunit alpha: Exig_1030; 2-oxoglutarate/2-oxoacid ferredoxin oxidoreductase subunit beta: Exig_1031.
(4) Enzyme N6-(dihydrolipoyl)lysine <=> Enzyme N6-(lipoyl)lysine. Enzyme N6-(dihydrolipoyl)lysine + NAD+ <=> Enzyme N6-(lipoyl)lysine + NADH + H+ (R07618, EC 1.8.1.4). Catalysed by dihydrolipoyl dehydrogenase: Exig_0382, Exig_0918, Exig_2008.

Reaction sequence 2:
(1) Acetyl-CoA <=> Acetyl phosphate. Acetyl-CoA + Orthophosphate <=> CoA + Acetyl phosphate (R00230, EC 2.3.1.8). Catalysed by phosphate acetyltransferase: Exig_0218.
(2) Acetyl phosphate <=> Acetate. ATP + Acetate <=> ADP + Acetyl phosphate (R00315, EC 2.7.2.1). Catalysed by acetate kinase: Exig_2226.

Further reactions:
* Oxaloacetate <=> (S)-Malate. (S)-Malate + NAD+ <=> Oxaloacetate + NADH + H+ (R00342, EC 1.1.1.37). Catalysed by malate dehydrogenase: Exig_2207.
* Phosphoenolpyruvate => Pyruvate. ATP + Pyruvate <=> ADP + Phosphoenolpyruvate (R00200, EC 2.7.1.40). Catalysed by pyruvate kinase: Exig_2211.
* Acetyl-CoA + Formate <=> Pyruvate. Acetyl-CoA + Formate <=> CoA + Pyruvate (R00212, EC 2.3.1.54). Catalysed by formate C-acetyltransferase: Exig_0607.
* Acetate <=> Acetyl adenylate. ATP + Acetate <=> Diphosphate + Acetyl adenylate (R00316, EC 6.2.1.1). Catalysed by acetyl-CoA synthetase: Exig_2237.
* Acetyl adenylate <=> Acetyl-CoA. Acetyl adenylate + CoA <=> AMP + Acetyl-CoA (R00236, EC 6.2.1.1). Catalysed by acetyl-CoA synthetase: Exig_2237.
* Acetyl-CoA => Acetoacetyl-CoA. 2 Acetyl-CoA <=> CoA + Acetoacetyl-CoA (R00238, EC 2.3.1.9). Catalysed by acetyl-CoA C-acetyltransferase: Exig_1175.
* Pyruvate => Oxaloacetate. ATP + Pyruvate + HCO3- <=> ADP + Orthophosphate + Oxaloacetate (R00344, EC 6.4.1.1). Catalysed by pyruvate carboxylase: Exig_1992.
* Acetyl-CoA => Malonyl-CoA. ATP + Acetyl-CoA + HCO3- <=> ADP + Orthophosphate + Malonyl-CoA (R00742, EC 6.4.1.2). Catalysed by acetyl-CoA carboxylase, biotin carboxylase subunit: Exig_0902; acetyl-CoA carboxylase carboxyl transferase subunit alpha: Exig_2213; acetyl-CoA carboxylase carboxyl transferase subunit beta: Exig_2214; acetyl-CoA carboxylase biotin carboxyl carrier protein: Exig_0901.
* Oxaloacetate <=> Phosphoenolpyruvate. ATP + Oxaloacetate <=> ADP + Phosphoenolpyruvate + CO2 (R00341, EC 4.1.1.49). Catalysed by phosphoenolpyruvate carboxykinase (ATP): Exig_2285.
* Phosphoenolpyruvate => Pyruvate. Nucleoside triphosphate + Pyruvate <=> NDP + Phosphoenolpyruvate (R02320, EC 2.7.1.40). Catalysed by pyruvate kinase: Exig_2211.
* (S)-Malate <=> Fumarate. (S)-Malate <=> Fumarate + H2O (R01082, EC 4.2.1.2). Catalysed by fumarate hydratase, class II: Exig_1744.
* (S)-Malate <=> Oxaloacetate. (S)-Malate + FAD <=> Oxaloacetate + FADH2 (R01257, EC 1.1.5.4). Catalysed by malate dehydrogenase (quinone): Exig_3002.
* (S)-Lactate <=> Pyruvate. (S)-Lactate + NAD+ <=> Pyruvate + NADH + H+ (R00703, EC 1.1.1.27). Catalysed by L-lactate dehydrogenase: Exig_0870.
* Acetaldehyde <=> Acetyl-CoA. Acetaldehyde + CoA + NAD+ <=> Acetyl-CoA + NADH + H+ (R00228, EC 1.2.1.10). Catalysed by acetaldehyde dehydrogenase / alcohol dehydrogenase: Exig_1232.
* Acetaldehyde <=> Acetate. Acetaldehyde + NAD+ + H2O <=> Acetate + NADH + H+ (R00710, EC 1.2.1.3). Catalysed by aldehyde dehydrogenase (NAD+): Exig_0395, Exig_0530, Exig_0591.
* Acetaldehyde <=> Acetate. Acetaldehyde + NADP+ + H2O <=> Acetate + NADPH + H+ (R00711, EC 1.2.1.-). Catalysed by aldehyde dehydrogenase: Exig_1715.
* Ethanol <=> Acetaldehyde. Ethanol + NAD+ <=> Acetaldehyde + NADH + H+ (R00754, EC 1.1.1.1). Catalysed by S-(hydroxymethyl)glutathione dehydrogenase / alcohol dehydrogenase: Exig_2206; acetaldehyde dehydrogenase / alcohol dehydrogenase: Exig_1232.
* (R)-S-Lactoylglutathione => (R)-Lactate. (R)-S-Lactoylglutathione + H2O <=> Glutathione + (R)-Lactate (R01736, EC 3.1.2.6). Catalysed by hydroxyacylglutathione hydrolase: Exig_0877.
* Methylglyoxal <=> (S)-Lactaldehyde. (S)-Lactaldehyde + NADP+ <=> Methylglyoxal + NADPH + H+ (R02260, EC 1.1.1.283). Catalysed by methylglyoxal/glyoxal reductase: Exig_2824.
* (R)-S-Lactoylglutathione <=> Methylglyoxal. (R)-S-Lactoylglutathione <=> Glutathione + Methylglyoxal (R02530, EC 4.4.1.5). Catalysed by lactoylglutathione lyase: Exig_1402.

Name of this pathway: Pyruvate metabolism - Exiguobacterium sibiricum
KEGG pathway esi00620
Class: Metabolism > Carbohydrate metabolism

Modules complete in this genome:
* Phosphate acetyltransferase-acetate kinase pathway, acetyl-CoA => acetate (M00579)
* Pyruvate oxidation, pyruvate => acetyl-CoA (M00307)
